Glycine cleavage in Phototrophicus methaneseepsis ZRK33

Genome GCF_015500095.1 (Chloroflexota); 5 of 5 orthologous groups present.

- GcvP1, Glycine cleavage system protein P (pyridoxal-binding), N-terminal domain (COG0403; EC 1.4.4.2): G4Y79_RS19190 (WP_195169866.1, 444 aa)
  N(6)-[(R)-lipoyl]-L-lysyl-[glycine-cleavage complex H protein] + glycine + H(+) = N(6)-[(R)-S(8)-aminomethyldihydrolipoyl]-L-lysyl-[glycine-cleavage complex H protein] + CO2
- GcvP2, Glycine cleavage system protein P (pyridoxal-binding), C-terminal domain (COG1003; EC 1.4.4.2): G4Y79_RS19185 (WP_195169865.1, 508 aa)
  N(6)-[(R)-lipoyl]-L-lysyl-[glycine-cleavage complex H protein] + glycine + H(+) = N(6)-[(R)-S(8)-aminomethyldihydrolipoyl]-L-lysyl-[glycine-cleavage complex H protein] + CO2
- GcvT, Glycine cleavage system protein T (aminomethyltransferase) (COG0404; EC 2.1.2.10): G4Y79_RS17725 (WP_195169589.1, 357 aa), G4Y79_RS19170 (WP_195169862.1, 1045 aa)
  N(6)-[(R)-S(8)-aminomethyldihydrolipoyl]-L-lysyl-[protein] + (6S)-5,6,7,8-tetrahydrofolate = N(6)-[(R)-dihydrolipoyl]-L-lysyl-[protein] + (6R)-5,10-methylene-5,6,7,8-tetrahydrofolate + NH4(+)
- GcvH, Glycine cleavage system protein H (lipoate-binding) (COG0509): G4Y79_RS19195 (WP_228845310.1, 130 aa)
- Lpd, Dihydrolipoyl dehydrogenase (COG1249; EC 1.8.1.4): G4Y79_RS01340 (WP_195171117.1, 446 aa), G4Y79_RS01345 (WP_195171118.1, 637 aa), G4Y79_RS11970 (WP_195173111.1, 462 aa), G4Y79_RS20290 (WP_195170074.1, 466 aa)
  N(6)-[(R)-dihydrolipoyl]-L-lysyl-[protein] + NAD(+) = N(6)-[(R)-lipoyl]-L-lysyl-[protein] + NADH + H(+)
